A KEGG organism pathway
Organism: Moraxella haemolytica (Prokaryotes > Bacteria > other Gammaproteobacteria > Moraxella)
Genes are placed on KEGG's reference pathway by orthology. The organism may not use every step.

Genes:
* nth (LU276_03360): endonuclease III [K10773; EC 3.2.2.-, 4.2.99.18]
* ung (LU276_03500): uracil-DNA glycosylase [K03648; EC 3.2.2.27]
* mutY (LU276_08030): A/G-specific adenine glycosylase [K03575; EC 3.2.2.31]
* mutM (LU276_00635): bifunctional DNA-formamidopyrimidine glycosylase/DNA-(apurinic or apyrimidinic site) lyase [K10563; EC 3.2.2.23, 4.2.99.18]
* LU276_06905: DNA-3-methyladenine glycosylase I [K01246; EC 3.2.2.20]
* xthA (LU276_04890): exodeoxyribonuclease III [K01142; EC 3.1.11.2]
* LU276_06085: exodeoxyribonuclease III [K01142; EC 3.1.11.2]
* polA (LU276_01205): DNA polymerase I [K02335; EC 2.7.7.7]
* recJ (LU276_03085): single-stranded-DNA-specific exonuclease RecJ [K07462; EC 3.1.-.-]
* ligA (LU276_00500): NAD-dependent DNA ligase LigA [K01972; EC 6.5.1.2]

This pathway is Base excision repair - Moraxella haemolytica.
KEGG pathway mhac03410
Class: Genetic Information Processing > Replication and repair
